phaeogem Fistulifera solaris: D-myo-inositol (1,4,5,6)-tetrakisphosphate biosynthesis
Organism: Fistulifera solaris
3 reactions and 4 genes.

- D-myo-inositol (1,3,4)-trisphosphate + ATP => H+ + D-myo-inositol (1,3,4,6)-tetrakisphosphate + ADP in the cytosol. inositol-1,3,4-trisphosphate 5/6-kinase / inositol-tetrakisphosphate 1-kinase, encoded by (FisN_UnNu026 and FisN_30Lu131) or (FisN_21Lh174 and FisN_21Hh174).
- D-myo-inositol (1,3,4,6)-tetrakisphosphate + ATP => H+ + D-myo-inositol 1,3,4,5,6-pentakisphosphate + ADP in the cytosol. ATP:1D-myo-inositol-1,3,4,6-tetrakisphosphate 5-phosphotransferase, encoded by FisN_21Lh174 and FisN_21Hh174.
- D-myo-inositol (1,4,5,6)-tetrakisphosphate + ATP => H+ + D-myo-inositol 1,3,4,5,6-pentakisphosphate + ADP in the cytosol. ATP:1D-myo-inositol-1,4,5-trisphosphate 6-phosphotransferase, encoded by FisN_21Lh174 and FisN_21Hh174.

Genes: FisN_UnNu026, FisN_30Lu131, FisN_21Lh174, FisN_21Hh174